Vitamin B2 metabolism in Ruminococcus albus 8
Subsystem of AGORA2 Ruminococcus albus 8, a genome-scale metabolic model of Ruminococcus albus 8, version 2.01. It holds 11 reactions and 14 genes.

reaction | equation | compartment | EC | gene rule | PMID
3,4-Dihydroxy-2-butanone-4-phosphate synthase | D-ribulose 5-phosphate(2-) -> 3,4-dihydroxy-2-butanone 4-phosphate + Formate + H+ | cytosol | 4.1.99.12 | 246199.4.3686_6.peg | -
riboflavin synthase | 4-(1-D-Ribitylamino)-5-aminouracil + 3,4-dihydroxy-2-butanone 4-phosphate -> 6,7-Dimethyl-8-(1-D-ribityl)lumazine + 2 H2O + phosphate | cytosol | 2.5.1.9 | 246199.4.3685_8.peg | -
riboflavin synthase | 2 6,7-Dimethyl-8-(1-D-ribityl)lumazine -> 4-(1-D-Ribitylamino)-5-aminouracil + Riboflavin | cytosol | 2.5.1.9 | 246199.4.3687_10.peg | -
Riboflavin Kinase | ATP + Riboflavin -> ADP + FMN + H+ | cytosol | 2.7.1.26 | 246199.4.403_17_19.peg | -
FMN Adenylyltransferase | ATP + FMN + H+ -> FAD + Diphosphate | cytosol | 2.7.7.2 | 246199.4.403_17_19.peg | -
FMN reductase | FMN + H+ + NADH -> Reduced FMN + NAD+ | cytosol | 1.5.1.29 | WP_002852044.1 or WP_002851209.1 or WP_002846858.1 or WP_002852057.1 or WP_002848922.1 | -
diaminohydroxyphosphoribosylaminopryrimidine deaminase (25drapp) | 2,5-Diamino-6-(ribosylamino)-4-(3H)-pyrimidinone 5-phosphate + H2O + H+ -> 5-Amino-6-(5-phosphoribosylamino)uracil + Ammonium | cytosol | 3.5.4.26 | 246199.4.3688_2_5.peg | -
5-amino-6-(5-phosphoribosylamino)uracil reductase | 5-Amino-6-(5-phosphoribosylamino)uracil + H+ + NADPH -> 5-Amino-6-(5-phosphoribitylamino)uracil + NADP+ | cytosol | 1.1.1.193 | 246199.4.3688_2_5.peg | -
GTP cyclohydrolase II | GTP + 3 H2O -> 2,5-Diamino-6-hydroxy-4-(5-phosphoribosylamino)-pyrimidine + Formate + 2 H+ + Diphosphate | cytosol | 3.5.4.25 | 246199.4.3686_6.peg | -
diaminohydroxyphosphoribosylaminopyrimidine deaminase | 2,5-Diamino-6-hydroxy-4-(5-phosphoribosylamino)-pyrimidine + H2O + H+ -> 5-Amino-6-(5-phosphoribosylamino)uracil + Ammonium | cytosol | 3.5.4.26 | CUS_RS13095 and CUS_RS13095 | -
GTP diphosphokinase | ATP + GTP -> AMP + Guanosine 3-diphosphate 5-triphosphate + H+ | cytosol | 2.7.6.5 | CUS_RS08040 or (WP_002850297.1 or CUS_RS10145) | -